TCA cycle, glyoxylate bypass in Aromatoleum aromaticum EbN1

Genome GCF_000025965.1 (Betaproteobacteria); 2 of 2 orthologous groups present.

- AceA, Isocitrate lyase (COG2224; EC 4.1.3.1): EBN1_RS12610 (WP_011238342.1, 433 aa)
  D-threo-isocitrate = glyoxylate + succinate
- AceB, Malate synthase (COG2225; EC 2.3.3.9): EBN1_RS02185 (WP_011236283.1, 725 aa)
  glyoxylate + acetyl-CoA + H2O = (S)-malate + CoA + H(+)
